A KEGG organism pathway
Organism: Xylanibacter ruminicola (Prokaryotes > Bacteria > Bacteroidota > Xylanibacter)
The steps and any description are KEGG's general ones. This genome's genes are matched to them by orthology.

[Genes]
* PRU_0112: glycosyl transferase family protein [K02851; EC 2.7.8.33, 2.7.8.35]
* PRU_0113: glycosyl transferase family protein [K02851; EC 2.7.8.33, 2.7.8.35]
* PRU_2687: putative bacterial transferase [K00640; EC 2.3.1.30]
* cysE (PRU_1565): serine O-acetyltransferase [K00640; EC 2.3.1.30]
* PRU_1528: putative serine acetyltransferase [K00640; EC 2.3.1.30]

Name of this pathway: Exopolysaccharide biosynthesis - Xylanibacter ruminicola
KEGG pathway pru00543
Class: Metabolism > Glycan biosynthesis and metabolism
